Teichoic acid biosynthesis - Geitlerinema sp. PCC 7407
KEGG pathway gei00552
Organism: Geitlerinema sp. PCC 7407 (Prokaryotes > Bacteria > Cyanobacteriota > Geitlerinema)
Derived from the reference map by orthology, which does not show that the pathway is active here.
Only part of this genome's gene assignments is listed here.
Class: Metabolism > Glycan biosynthesis and metabolism

## Reactions
  N-Acetyl-alpha-D-glucosaminyl-diphospho-ditrans,octacis-undecaprenol + UDP-N-acetyl-D-mannosamine => N-Acetyl-beta-D-mannosaminyl-(1->4)-N-acetyl-alpha-D-glucosaminyl-diphospho-ditrans,octacis-undecaprenol. UDP-N-acetyl-D-mannosamine + N-Acetyl-alpha-D-glucosaminyl-diphospho-ditrans,octacis-undecaprenol <=> N-Acetyl-beta-D-mannosaminyl-(1->4)-N-acetyl-alpha-D-glucosaminyl-diphospho-ditrans,octacis-undecaprenol + UDP (R06129, EC 2.4.1.187). Catalysed by N-acetylglucosaminyldiphosphoundecaprenol N-acetyl-beta-D-mannosaminyltransferase: GEI7407_0727.
